Pathway: Tryptophan metabolism - Epinephelus lanceolatus (giant grouper)
KEGG pathway ely00380
Organism: Epinephelus lanceolatus (giant grouper) (Eukaryotes > Animals > Fishes > other Teleostei)
Projected from a reference pathway through KEGG orthologs, so not all of it need apply to this organism.
Class: Metabolism > Amino acid metabolism

Tryptophan metabolism, tryptophan => kynurenine => 2-aminomuconate (module M00038, complete in this genome):
1. L-Tryptophan => L-Formylkynurenine. L-Tryptophan + Oxygen <=> L-Formylkynurenine (R00678, EC 1.13.11.11, 1.13.11.52). Catalysed by tryptophan 2,3-dioxygenase: tdo2a (117261069); indoleamine 2,3-dioxygenase: 117248703, ido1 (117252223).
2. L-Formylkynurenine => L-Kynurenine. L-Formylkynurenine + H2O <=> Formate + L-Kynurenine (R01959, EC 3.5.1.9). Catalysed by arylformamidase: afmid (117255606).
3. L-Kynurenine => 3-Hydroxy-L-kynurenine. L-Kynurenine + Oxygen + NADPH + H+ <=> 3-Hydroxy-L-kynurenine + NADP+ + H2O (R01960, EC 1.14.13.9). Catalysed by kynurenine 3-monooxygenase: kmo (117248184).
4. 3-Hydroxy-L-kynurenine => 3-Hydroxyanthranilate. 3-Hydroxy-L-kynurenine + H2O <=> 3-Hydroxyanthranilate + L-Alanine (R02668, EC 3.7.1.3). Catalysed by kynureninase: kynu (117250061).
5. 3-Hydroxyanthranilate => 2-Amino-3-carboxymuconate semialdehyde. 3-Hydroxyanthranilate + Oxygen <=> 2-Amino-3-carboxymuconate semialdehyde (R02665, EC 1.13.11.6). Catalysed by 3-hydroxyanthranilate 3,4-dioxygenase: haao (117248602).
6. 2-Amino-3-carboxymuconate semialdehyde => 2-Aminomuconate semialdehyde. 2-Amino-3-carboxymuconate semialdehyde <=> 2-Aminomuconate semialdehyde + CO2 (R04323, EC 4.1.1.45). Catalysed by aminocarboxymuconate-semialdehyde decarboxylase: acmsd (117251810).
7. 2-Aminomuconate semialdehyde => 2-Aminomuconate. 2-Aminomuconate semialdehyde + NAD+ + H2O <=> 2-Aminomuconate + H+ + NADH (R03889, EC 1.2.1.32). Catalysed by aminomuconate-semialdehyde dehydrogenase: aldh8a1 (117270553).

Melatonin biosynthesis, animals, tryptophan => serotonin => melatonin (module M00037, complete in this genome):
1. L-Tryptophan => 5-Hydroxy-L-tryptophan. Tetrahydrobiopterin + L-Tryptophan + Oxygen <=> 5-Hydroxy-L-tryptophan + Dihydrobiopterin + H2O (R01814, EC 1.14.16.4). Catalysed by tryptophan 5-monooxygenase: 117257841, tph1a (117261799), tph2 (117261880).
2. 5-Hydroxy-L-tryptophan => Serotonin. 5-Hydroxy-L-tryptophan <=> Serotonin + CO2 (R02701, EC 4.1.1.28). Catalysed by aromatic-L-amino-acid/L-tryptophan decarboxylase: ddc (117266529).
3. Serotonin => N-Acetylserotonin. Acetyl-CoA + Serotonin <=> CoA + N-Acetylserotonin (R02911, EC 2.3.1.87). Catalysed by arylalkylamine N-acetyltransferase: aanat1 (117254966), aanat2 (117268622), 117268670.
4. N-Acetylserotonin => Melatonin. S-Adenosyl-L-methionine + N-Acetylserotonin <=> S-Adenosyl-L-homocysteine + Melatonin (R03130, EC 2.1.1.4). Catalysed by acetylserotonin O-methyltransferase: asmt (117251693), asmt2 (117267285).

Further reactions:
- L-Tryptophan => Tryptamine. L-Tryptophan <=> Tryptamine + CO2 (R00685, EC 4.1.1.105, 4.1.1.28). Catalysed by aromatic-L-amino-acid/L-tryptophan decarboxylase: ddc.
- 3-Hydroxyanthranilate => Cinnavalininate. 2 3-Hydroxyanthranilate + 4 Oxygen <=> Cinnavalininate + 2 Superoxide + 2 Hydrogen peroxide + 2 H+ (R02670, EC 1.11.1.6). Catalysed by catalase: cat (117262426).
- Indole-3-acetaldehyde => Indole-3-acetate. Indole-3-acetaldehyde + NAD+ + H2O <=> Indole-3-acetate + NADH + H+ (R02678, EC 1.2.1.3). Catalysed by aldehyde dehydrogenase (NAD+): aldh3a2b (117245694), aldh3a2a (117259075), 117260182, 117264679, aldh16a1 (117268638); aldehyde dehydrogenase family 9 member A1: 117254436, 117254503, aldh9a1b (117272275); aldehyde dehydrogenase family 7 member A1: aldh7a1 (117253877).
- L-Tryptophan => Indolepyruvate. L-Tryptophan + H2O + Oxygen <=> Indolepyruvate + Ammonia + Hydrogen peroxide (R00677, EC 1.4.3.2). Catalysed by L-amino-acid oxidase: 117246507, 117246508, 117252548, il4i1 (117260093), 144458293, 144459696.
- L-Formylkynurenine => Formylanthranilate. L-Formylkynurenine + H2O <=> Formylanthranilate + L-Alanine (R03936, EC 3.7.1.3). Catalysed by kynureninase: kynu.
- Formylanthranilate => Anthranilate. Formylanthranilate + H2O <=> Formate + Anthranilate (R00988, EC 3.5.1.9). Catalysed by arylformamidase: afmid.
- L-Kynurenine => Anthranilate. L-Kynurenine + H2O <=> Anthranilate + L-Alanine (R00987, EC 3.7.1.3). Catalysed by kynureninase: kynu.
- L-Kynurenine => 4-(2-Aminophenyl)-2,4-dioxobutanoate. L-Kynurenine + 2-Oxoglutarate <=> 4-(2-Aminophenyl)-2,4-dioxobutanoate + L-Glutamate (R01956, EC 2.6.1.7). Catalysed by kynurenine---oxoglutarate transaminase / cysteine-S-conjugate beta-lyase / glutamine---phenylpyruvate transaminase: 117254487, 117269920, 117269974; kynurenine/2-aminoadipate aminotransferase: aadat (117272726).
- 3-Hydroxy-L-kynurenine => 4-(2-Amino-3-hydroxyphenyl)-2,4-dioxobutanoate. 3-Hydroxy-L-kynurenine + 2-Oxoglutarate <=> 4-(2-Amino-3-hydroxyphenyl)-2,4-dioxobutanoate + L-Glutamate (R04171, EC 2.6.1.7). Catalysed by kynurenine---oxoglutarate transaminase / cysteine-S-conjugate beta-lyase / glutamine---phenylpyruvate transaminase: 117254487, 117269920, 117269974; kynurenine/2-aminoadipate aminotransferase: aadat.
- 3-Hydroxykynurenamine => 4,8-Dihydroxyquinoline. 3-Hydroxykynurenamine + Oxygen <=> 4,8-Dihydroxyquinoline + Ammonia + Hydrogen peroxide (R04907, EC 1.4.3.4). Catalysed by monoamine oxidase: maoa (117251076), 117269978.
- 2-Oxoadipate => Glutaryl-CoA. 2-Oxoadipate + CoA + NAD+ <=> Glutaryl-CoA + CO2 + NADH + H+ (R01933, EC 1.2.1.-). Catalysed by dihydrolipoyl dehydrogenase: dld (117261993); 2-oxoglutarate dehydrogenase E2 component (dihydrolipoamide succinyltransferase): dlst (117267103), 117270722; 2-oxoadipate dehydrogenase E1 component: dhtkd1 (117262481).
- Glutaryl-CoA => Crotonoyl-CoA. Glutaryl-CoA + Electron-transferring flavoprotein <=> Crotonoyl-CoA + Reduced electron-transferring flavoprotein + CO2 (R02488, EC 1.3.8.6). Catalysed by glutaryl-CoA dehydrogenase: 117254582, 117268949.
- Crotonoyl-CoA => (S)-3-Hydroxybutanoyl-CoA. (S)-3-Hydroxybutanoyl-CoA <=> Crotonoyl-CoA + H2O (R03026, EC 4.2.1.17). Catalysed by enoyl-CoA hydratase: echs1 (117247973); enoyl-CoA hydratase / 3-hydroxyacyl-CoA dehydrogenase / 3,2-trans-enoyl-CoA isomerase: ehhadh (117251679); enoyl-CoA hydratase / long-chain 3-hydroxyacyl-CoA dehydrogenase: hadhab (117267492), hadhaa (117271127).
- (S)-3-Hydroxybutanoyl-CoA => Acetoacetyl-CoA. (S)-3-Hydroxybutanoyl-CoA + NAD+ <=> Acetoacetyl-CoA + NADH + H+ (R01975, EC 1.1.1.35). Catalysed by 3-hydroxyacyl-CoA dehydrogenase: hadh (117255691), 117264646, 117264647; enoyl-CoA hydratase / 3-hydroxyacyl-CoA dehydrogenase / 3,2-trans-enoyl-CoA isomerase: ehhadh.
- Acetoacetyl-CoA => Acetyl-CoA. 2 Acetyl-CoA <=> CoA + Acetoacetyl-CoA (R00238, EC 2.3.1.9). Catalysed by acetyl-CoA C-acetyltransferase: acat2 (117270848), acat1 (117272879).
- 5-Hydroxy-L-tryptophan => 5-Hydroxy-N-formylkynurenine. 5-Hydroxy-L-tryptophan + Oxygen <=> 5-Hydroxy-N-formylkynurenine (R02702, EC 1.13.11.52). Catalysed by indoleamine 2,3-dioxygenase: 117248703, ido1.
- 5-Hydroxy-N-formylkynurenine => 5-Hydroxykynurenine. 5-Hydroxy-N-formylkynurenine + H2O <=> 5-Hydroxykynurenine + Formate (R04911, EC 3.5.1.9). Catalysed by arylformamidase: afmid.
- 5-Hydroxykynurenine => 5-Hydroxykynurenamine. 5-Hydroxykynurenamine + CO2 <=> 5-Hydroxykynurenine (R04909, EC 4.1.1.28). Catalysed by aromatic-L-amino-acid/L-tryptophan decarboxylase: ddc.
- 5-Hydroxykynurenamine => 4,6-Dihydroxyquinoline. 5-Hydroxykynurenamine + H2O + Oxygen <=> 4,6-Dihydroxyquinoline + Ammonia + Hydrogen peroxide + H2O (R04908, EC 1.4.3.4). Catalysed by monoamine oxidase: maoa, 117269978.
- Serotonin => 5-Hydroxyindoleacetaldehyde. Serotonin + H2O + Oxygen <=> 5-Hydroxyindoleacetaldehyde + Ammonia + Hydrogen peroxide (R02908, EC 1.4.3.4). Catalysed by monoamine oxidase: maoa, 117269978.
- 5-Hydroxyindoleacetaldehyde => 5-Hydroxyindoleacetate. 5-Hydroxyindoleacetaldehyde + NAD+ + H2O <=> 5-Hydroxyindoleacetate + H+ + NADH (R04903, EC 1.2.1.3). Catalysed by aldehyde dehydrogenase (NAD+): aldh3a2b, aldh3a2a, 117260182, 117264679, aldh16a1; aldehyde dehydrogenase family 9 member A1: 117254436, 117254503, aldh9a1b; aldehyde dehydrogenase family 7 member A1: aldh7a1.
- 5-Hydroxyindoleacetate => 5-Methoxyindoleacetate. S-Adenosyl-L-methionine + 5-Hydroxyindoleacetate <=> S-Adenosyl-L-homocysteine + 5-Methoxyindoleacetate (R04905, EC 2.1.1.4). Catalysed by acetylserotonin O-methyltransferase: asmt, asmt2.
- 5-Hydroxyindoleacetaldehyde => 5-Hydroxyindoleacetate. 5-Hydroxyindoleacetaldehyde + Oxygen + H2O <=> 5-Hydroxyindoleacetate + Hydrogen peroxide (R04904, EC 1.2.3.1). Catalysed by aldehyde oxidase: aox6 (117249798).
- Serotonin => Formyl-5-hydroxykynurenamine. Serotonin + Oxygen <=> Formyl-5-hydroxykynurenamine (R02909, EC 1.13.11.52). Catalysed by indoleamine 2,3-dioxygenase: 117248703, ido1.
- Melatonin => Formyl-N-acetyl-5-methoxykynurenamine. Melatonin + Oxygen <=> Formyl-N-acetyl-5-methoxykynurenamine (R03628, EC 1.13.11.52). Catalysed by indoleamine 2,3-dioxygenase: 117248703, ido1.
- Melatonin => 6-Hydroxymelatonin. Melatonin + [Reduced NADPH---hemoprotein reductase] + Oxygen <=> 6-Hydroxymelatonin + [Oxidized NADPH---hemoprotein reductase] + H2O (R03629, EC 1.14.14.1). Catalysed by cytochrome P450 family 1 subfamily B1: cyp1b1 (117248681).
- Tryptamine => Indole-3-acetaldehyde. Tryptamine + H2O + Oxygen <=> Indole-3-acetaldehyde + Ammonia + Hydrogen peroxide (R02173, EC 1.4.3.22, 1.4.3.4). Catalysed by monoamine oxidase: maoa, 117269978; diamine oxidase: aoc1 (117264363).

Modules complete in this genome:
- Melatonin biosynthesis, animals, tryptophan => serotonin => melatonin (M00037)
- Tryptophan metabolism, tryptophan => kynurenine => 2-aminomuconate (M00038)
- NAD biosynthesis, tryptophan => quinolinate => NAD (M00912)
